Oxidoreductases: acting on the CH-NH group of donors (EC 1.5) in the metabolic network seed_Seed243230_1 of Deinococcus radiodurans (strain ATCC 13939 / DSM 20539 / JCM 16871 / CCUG 27074 / LMG 4051 / NBRC 15346 / NCIMB 9279 / VKM B-1422 / R1)

- L-Proline:NADP+ 5-oxidoreductase (rxn00931): L-proline + NADP(+) <=> (S)-1-pyrroline-5-carboxylate + NADPH + 2 H(+) [cytoplasm]. Genes: peg.1704. EC 1.5.1.2
- L-Proline:NAD+ 5-oxidoreductase (rxn00929): L-proline + NAD(+) <=> NADH + (S)-1-pyrroline-5-carboxylate + 2 H(+) [cytoplasm]. Genes: peg.1704. EC 1.5.1.2
- 5-methyltetrahydrofolate:NADP+ oxidoreductase (rxn00910): (6R)-5,10-methylene-5,6,7,8-tetrahydrofolate + NADPH + H(+) <=> (6S)-5-methyl-5,6,7,8-tetrahydrofolate + NADP(+) [cytoplasm]. EC 1.5.1.53, 1.5.1.20
- trans-4-Hydroxy-L-proline:(acceptor) oxidoreductase (rxn02359): FADH2 + 3 H(+) + (3R,5S)-1-pyrroline-3-hydroxy-5-carboxylate <=> FAD + trans-4-hydroxy-L-proline [cytoplasm]. Genes: peg.997. EC 1.5.-.-
- 5,6,7,8-tetrahydrobiopterin:NAD+ oxidoreductase (rxn01313): NADH + H(+) + (6R)-L-erythro-6,7-dihydrobiopterin <=> (6R)-L-erythro-5,6,7,8-tetrahydrobiopterin + NAD(+) [cytoplasm]. Genes: peg.2150. EC 1.5.1.34
- 5,6,7,8-tetrahydrobiopterin:NADP+ oxidoreductase (rxn01314): (6R)-L-erythro-5,6,7,8-tetrahydrobiopterin + NADP(+) <=> NADPH + H(+) + (6R)-L-erythro-6,7-dihydrobiopterin [cytoplasm]. Genes: peg.2150. EC 1.5.1.34
- 5,10-methylenetetrahydrofolate:NADP+ oxidoreductase (rxn00907): (6R)-5,10-methylene-5,6,7,8-tetrahydrofolate + NADP(+) <=> (6R)-5,10-methenyltetrahydrofolate + NADPH [cytoplasm]. Genes: peg.1050. EC 1.5.1.5
- 5,6,7,8-tetrahydrofolate:NADP+ oxidoreductase (rxn00686): (6S)-5,6,7,8-tetrahydrofolate + NADP(+) <=> NADPH + H(+) + 7,8-dihydrofolate [cytoplasm]. Genes: peg.2810. EC 1.5.1.3
- Proline dehydrogenase (rxn09188): FADH2 + (S)-1-pyrroline-5-carboxylate + 3 H(+) <=> L-proline + FAD [cytoplasm]. Genes: peg.997. EC 1.5.-.-, 1.5.8, 1.5.99.8
- dihydrofolate:NADP+ oxidoreductase (rxn01602): NADP(+) + 7,8-dihydrofolate <=> NADPH + H(+) + folate [cytoplasm]. Genes: peg.2810. EC 1.5.1.3
